methylsalicylate biosynthesis

Organism: Arabidopsis lyrata
Source: AlyrataCyc enzyme list, placed on PMN pathways by enzyme name (computationally predicted pathway/genome database)

Identifier: PWY18C3-22
Pathway class: Salicylate Biosynthesis
Linked pathways: methylsalicylate -> methylsalicylate degradation -> phenylpropanoid volatiles glycoconjugation (tomato); salicylate -> salicylate biosynthesis II
Expected taxonomic range: Magnoliopsida
Expected taxonomic range: Magnoliopsida
References: PMID 9881368, 24692651, 23955880, 26197563, 16222805, 11960742, 20462477, 23383981, 12921438, 8880210, 17810266, 15283665, 17904410, 17916738, 17916698, 19131332, 21311035, 20070566, 20059742

Summary (from the reference record of this pathway):
The organic volatile methylsalicylate is one of the more than 400 identified volatile organic compounds (VOCs) in plants detected so far [PMID 9881368] which play important roles in defining taste and aroma in fruits such as tomato [PMID 24692651]. But VOCs also represent compounds involved in plant defense through luring predators to plants preyed on by pests [PMID 23955880, 26197563, 16222805] and reproductive biology by attracting pollinators [PMID 11960742, 20462477, 23383981, 12921438]. Although hundreds of VOCs have been found in tomato, methylsalicylate belongs to the few aroma and flavor forming volatile compounds which are above the range of olfactory threshold perceivable by humans. Methylsalicylate is the principal compound (98%) found in essential oil of the perennial plant wintergreen (Gaultheria procumbens) and has been frequently used as food and medicinal additive claimed to have contributed to a drop in cardiovascular mortality in the United States. On the other side, methylsalicylate has also been under investigation because of potential poisoning effects on humans [PMID 8880210]. The catalyzing enzyme, i.e. salicylate 1-O-methyltransferase has been first characterized from Clarkia breweri which is also a member of a new methyltransferase family referred to as SABATH. Salicylate is known as an hormone that is involved in systemic disease resistant in plants, also referred to as systemic acquired resistance (SAR) [PMID 17810266, 15283665, 17904410] but growing evidence points to methylsalicylate as the transmitted signal [PMID 17916738, 17916698, 19131332, 21311035]. However, in order to initiate SAR methylsalicylate must be converted back to salicylate at the target location because in many cases O-methylester of plant hormones have been shown to be ineffective (see methylsalicylate degradation). In tomato, a cDNA encoding a salicylate O-methyltransferase (SAMT1) has been identified, cloned and expressed in E. coli and subsequently subjected to biochemical assays to determine catalytic properties of the enzyme [PMID 20070566]. It could be demonstrated that the SAMT1 encoded protein was very specific for salicylate forming methylsalicylate, hence acting as a salicylate 1-O-methyltransferase. This finding was confirmed by in vivo experiments with sense and antisense transgenic plants either producing significantly more methylsalicylate than control plants or significantly less of the methylsalicylate product [PMID 20070566]. In addition, silencing SAMT1 resulted in a higher infection rate by spider mites (Tetranychus urticae) in tomato because this plant pest became virtually undetectable for their predators. The switching-off of SAMT1 also made tomato plants more prone towards the root fungus Fusarium oxysporum indicating that SAMT1 and its encoded enzyme is able to interfere with direct and indirect plant defense reactions [PMID 20059742].

Reactions in order:
1. S-adenosyl-L-methionine + salicylate => methylsalicylate + S-adenosyl-L-homocysteine (EC 2.1.1.274; RXN-6723)
   enzyme: salicylate 1-O-methyltransferase, encoded by AL6G14010, AL3G23020, AL3G36160, AL3G45730, AL7G14570, AL7G52940, AL7G52960

Genes (7): AL6G14010, AL3G23020, AL3G36160, AL3G45730, AL7G14570, AL7G52940, AL7G52960
